L-valine biosynthesis in Algibacter marinivivus

Class: Amino-acid biosynthesis. Proteins placed by automatic annotation (unreviewed entries).

Sub-pathway: L-valine from pyruvate
Step 1 of 4: acetolactate synthase (EC 2.2.1.6). Genes: ilvB (DIS18_07065, A0A2U2X922), ilvN (DIS18_07070, A0A2U2X936)
  2 pyruvate + H(+) = (2S)-2-acetolactate + CO2 [RHEA:25249]
Step 3 of 4: dihydroxy-acid dehydratase (EC 4.2.1.9). Genes: ilvD (DIS18_07060, A0A2U2X903)
  (2R)-2,3-dihydroxy-3-methylbutanoate = 3-methyl-2-oxobutanoate + H2O [RHEA:24809]
  (2R,3R)-2,3-dihydroxy-3-methylpentanoate = (S)-3-methyl-2-oxopentanoate + H2O [RHEA:27694]
Step 4 of 4: branched-chain-amino-acid transaminase (EC 2.6.1.42). Genes: DIS18_00380 (A0A2U2X9T0)
  L-leucine + 2-oxoglutarate = 4-methyl-2-oxopentanoate + L-glutamate [RHEA:18321]
  L-valine + 2-oxoglutarate = 3-methyl-2-oxobutanoate + L-glutamate [RHEA:24813]
  L-isoleucine + 2-oxoglutarate = (S)-3-methyl-2-oxopentanoate + L-glutamate [RHEA:24801]

Not placed at a step:
Other members. Genes: DIS18_07075 (A0A2U2X973)
